Organism: Cucumis sativus
Source: MapMan bin assignment (MapMan store resource 536)

Protein factor (1):
csav3_6g007610

U2AF auxiliary factor heterodimer (4):
csav3_1g014490, csav3_4g037710, csav3_6g003130, csav3_6g040400

Protein factor (1):
csav3_1g004710

Factor 3A complex (3):
csav3_2g033800, csav3_3g027880, csav3_3g036230

Factor 3B complex (7):
csav3_1g036310, csav3_2g009900, csav3_3g012020, csav3_3g015880, csav3_4g009520, csav3_5g006650, csav3_6g051140

Factor (1):
csav3_5g027420

Factor (1):
csav3_1g043920

Factor (1):
csav3_6g052300

Factor (1):
csav3_4g004070

Protein (1):
csav3_2g032530

MapMan bin: RNA processing > pre-RNA splicing > U2-type-intron-specific major spliceosome > U2 small nuclear ribonucleoprotein particle (snRNP)
Identifier: 16.1.1.2
Parent bin: RNA processing > pre-RNA splicing > U2-type-intron-specific major spliceosome
Child terms with annotated genes: RNA processing > pre-RNA splicing > U2-type-intron-specific major spliceosome > U2 small nuclear ribonucleoprotein particle (snRNP) > protein factor (U2A) (1); RNA processing > pre-RNA splicing > U2-type-intron-specific major spliceosome > U2 small nuclear ribonucleoprotein particle (snRNP) > U2AF pre-RNA splicing auxiliary factor heterodimer (4); RNA processing > pre-RNA splicing > U2-type-intron-specific major spliceosome > U2 small nuclear ribonucleoprotein particle (snRNP) > protein factor (U2B) (1); RNA processing > pre-RNA splicing > U2-type-intron-specific major spliceosome > U2 small nuclear ribonucleoprotein particle (snRNP) > splicing factor 3A complex (3); RNA processing > pre-RNA splicing > U2-type-intron-specific major spliceosome > U2 small nuclear ribonucleoprotein particle (snRNP) > splicing factor 3B complex (7); RNA processing > pre-RNA splicing > U2-type-intron-specific major spliceosome > U2 small nuclear ribonucleoprotein particle (snRNP) > pre-mRNA splicing factor (SPF30) (1); RNA processing > pre-RNA splicing > U2-type-intron-specific major spliceosome > U2 small nuclear ribonucleoprotein particle (snRNP) > pre-mRNA splicing factor (SPF31) (1); RNA processing > pre-RNA splicing > U2-type-intron-specific major spliceosome > U2 small nuclear ribonucleoprotein particle (snRNP) > pre-mRNA splicing factor (SFPS/DRT111) (1); RNA processing > pre-RNA splicing > U2-type-intron-specific major spliceosome > U2 small nuclear ribonucleoprotein particle (snRNP) > pre-mRNA splicing factor (SF1) (1); RNA processing > pre-RNA splicing > U2-type-intron-specific major spliceosome > U2 small nuclear ribonucleoprotein particle (snRNP) > snRNP-associated protein (SR140) (1)
